Organism: Phaseolus vulgaris
Source: PlantRegMap
Method: promoter motif matches that lie in conserved elements or pass the FunTFBS conservation filter

Targets with a functional binding site (FunTFBS) (23):
Phvul.007G164200, Phvul.006G216800, Phvul.001G170400, Phvul.007G000600, Phvul.008G014600, Phvul.011G041100, Phvul.001G171600, Phvul.008G034200, Phvul.006G192400, Phvul.009G052900, Phvul.008G159200, Phvul.005G135200, Phvul.007G274400, Phvul.001G197000, Phvul.004G106500, Phvul.007G085600, Phvul.002G146700, Phvul.002G215800, Phvul.010G030100, Phvul.009G132600, Phvul.006G181500, Phvul.007G124100, Phvul.001G028200

Targets with a motif in a conserved element (89):
Phvul.001G008000, Phvul.001G022300, Phvul.001G037000, Phvul.001G065600, Phvul.001G091600, Phvul.001G165400, Phvul.001G172300, Phvul.001G185600, Phvul.001G193900, Phvul.001G200800, Phvul.001G204900, Phvul.001G246700, Phvul.001G251600, Phvul.001G258000, Phvul.002G016300, Phvul.002G030200, Phvul.002G070300, Phvul.002G177100, Phvul.002G181700, Phvul.002G202600, Phvul.002G207900, Phvul.002G310100, Phvul.002G319800, Phvul.002G331600, Phvul.003G000600,
Phvul.003G065100, Phvul.003G083900, Phvul.003G151800, Phvul.003G160300, Phvul.003G161100, Phvul.003G201600, Phvul.003G218200, Phvul.003G283700, Phvul.004G052200, Phvul.004G080700, Phvul.004G095200, Phvul.004G173400, Phvul.005G025100, Phvul.005G038400, Phvul.005G042900, Phvul.005G134200, Phvul.006G070000, Phvul.006G079600, Phvul.006G086700, Phvul.006G121600, Phvul.006G206800, Phvul.007G019900, Phvul.007G028800, Phvul.007G029200, Phvul.007G036400,
Phvul.007G056800, Phvul.007G079800, Phvul.007G110800, Phvul.007G170300, Phvul.007G191600, Phvul.007G203900, Phvul.007G212200, Phvul.007G247300, Phvul.007G257200, Phvul.007G268300, Phvul.008G084100, Phvul.008G101800, Phvul.008G104900, Phvul.008G119000, Phvul.008G144700, Phvul.008G167300, Phvul.008G169900, Phvul.008G191500, Phvul.008G191900, Phvul.008G214400, Phvul.008G219800, Phvul.008G240700, Phvul.008G280700, Phvul.008G289800, Phvul.009G085200,
Phvul.009G178300, Phvul.009G201400, Phvul.009G201500, Phvul.010G002000, Phvul.011G014500, Phvul.011G016100, Phvul.011G028200, Phvul.011G035100, Phvul.011G051600, Phvul.011G054800, Phvul.011G118600, Phvul.011G151600, Phvul.011G166500, Phvul.011G169900

Regulon: Phvul.001G059900 targets
